# Protein modification > glycosylation > N-linked glycosylation > complex N-glycan maturation > N-acetylglucosamine transferase (GnT-I)

Organism: Arabidopsis thaliana
Source: MapMan bin assignment (PLAZA 5.0)

Genes assigned to this bin (1):
- CGL1 (alpha-1,3-mannosyl-glycoprotein beta-1,2-N-acetylglucosaminyltransferase)

Identifier: 18.1.1.6.5
Parent bin: Protein modification > glycosylation > N-linked glycosylation > complex N-glycan maturation
